Tricarboxylic acid cycle in Actinomadura rubteroloni

Class: Carbohydrate metabolism. Proteins placed by automatic annotation (unreviewed entries).

Sub-pathway: (S)-malate from fumarate
Step 1 of 1: fumarate hydratase (EC 4.2.1.2). Genes: fumC (BTM25_37490, A0A2P4UJ91)
  (S)-malate = fumarate + H2O [RHEA:12460]

Sub-pathway: isocitrate from oxaloacetate
Step 1 of 2: citrate synthase (unknown stereospecificity) (EC 2.3.3.16); citrate (Si)-synthase (EC 2.3.3.1). Genes: gltA2 (BTM25_23470, A0A2P4UFB6)
  oxaloacetate + acetyl-CoA + H2O = citrate + CoA + H(+) [RHEA:16845]
Step 2 of 2: aconitate hydratase (EC 4.2.1.3). Genes: acnA (BTM25_51230, A0A2P4UCZ8)
  citrate = D-threo-isocitrate [RHEA:10336]

Sub-pathway: succinyl-CoA from 2-oxoglutarate (dehydrogenase route)
Step 1 of 1: dihydrolipoyllysine-residue succinyltransferase (EC 2.3.1.61); oxoglutarate dehydrogenase (succinyl-transferring) (EC 1.2.4.2). Genes: kgd (BTM25_33650, A0A2P4UI85)
  N(6)-[(R)-dihydrolipoyl]-L-lysyl-[protein] + succinyl-CoA = N(6)-[(R)-S(8)-succinyldihydrolipoyl]-L-lysyl-[protein] + CoA [RHEA:15213]
  N(6)-[(R)-lipoyl]-L-lysyl-[protein] + 2-oxoglutarate + H(+) = N(6)-[(R)-S(8)-succinyldihydrolipoyl]-L-lysyl-[protein] + CO2 [RHEA:12188]

Sub-pathway: succinate from succinyl-CoA (ligase route)
Step 1 of 1: succinate--CoA ligase (ADP-forming) (EC 6.2.1.5); succinate--CoA ligase (GDP-forming) (EC 6.2.1.4). Genes: sucC (BTM25_16090, A0A2P4UQ73), sucD (BTM25_16100, A0A2P4UQ95)
  succinate + ATP + CoA = succinyl-CoA + ADP + phosphate [RHEA:17661]
  GTP + succinate + CoA = succinyl-CoA + GDP + phosphate [RHEA:22120]

Not placed at a step:
Other members. Genes: citA (BTM25_13050, A0A2P4UPC0)
